L-alanine degradation via dehydrogenase pathway in Mycolicibacterium canariasense

Class: Amino-acid degradation. Proteins placed by automatic annotation (unreviewed entries).

Sub-pathway: NH(3) and pyruvate from L-alanine
Step 1 of 1: alanine dehydrogenase (EC 1.4.1.1). Genes: RMCC_2287 (A0A100WBU3)
  L-alanine + NAD(+) + H2O = pyruvate + NH4(+) + NADH + H(+) [RHEA:18405]
